MapMan bin: Protein modification > phosphorylation > TKL protein kinase superfamily > LRR-VI protein kinase families > protein kinase (LRR-VI-1)
Species: Sequoiadendron giganteum
Database: MapMan bin assignment (PLAZA 5.0)
Identifier: 18.4.1.6.1
Parent bin: Protein modification > phosphorylation > TKL protein kinase superfamily > LRR-VI protein kinase families

Genes assigned to this bin (2):
- SEGI_05526
- SEGI_10699
